Pathway: RNA polymerase - Dichelobacter nodosus
KEGG pathway dno03020
Organism: Dichelobacter nodosus (Prokaryotes > Bacteria > other Gammaproteobacteria > Dichelobacter)
Projected from a reference pathway through KEGG orthologs, so not all of it need apply to this organism.
Class: Genetic Information Processing > Transcription

[Genes]
rpoB (DNO_1282): DNA-directed RNA polymerase, beta subunit [K03043; EC 2.7.7.6]
rpoC (DNO_1281): DNA-directed RNA polymerase, beta' subunit [K03046; EC 2.7.7.6]
rpoA (DNO_1251): DNA-directed RNA polymerase, alpha subunit [K03040; EC 2.7.7.6]
rpoZ (DNO_1021): DNA-directed RNA polymerase, omega subunit [K03060; EC 2.7.7.6]
